Organism: Streptomyces phaeolivaceus. Proteins placed by automatic annotation (unreviewed entries).

Sub-pathway: heme O from protoheme
Step 1 of 1: heme o synthase (EC 2.5.1.141). Genes: ctaB (F9278_09755, A0A5P8JZL5)
  heme b + (2E,6E)-farnesyl diphosphate + H2O = Fe(II)-heme o + diphosphate [RHEA:28070]

Pathway: heme O biosynthesis (porphyrin-containing compound metabolism) in Streptomyces phaeolivaceus.
